Organism: Ancylobacter pratisalsi. Proteins placed by automatic annotation (unreviewed entries).

Member: glycine hydroxymethyltransferase (EC 2.1.2.1). Genes: glyA (G3A50_07840, A0A6P1YKD5)
  (6R)-5,10-methylene-5,6,7,8-tetrahydrofolate + glycine + H2O = (6S)-5,6,7,8-tetrahydrofolate + L-serine [RHEA:15481]
Member: glycine hydroxymethyltransferase (EC 2.1.2.1); D-alanine 2-hydroxymethyltransferase (EC 2.1.2.7). Genes: glyA (G3A50_20860, A0A6P1YWD8)
  (6R)-5,10-methylene-5,6,7,8-tetrahydrofolate + glycine + H2O = (6S)-5,6,7,8-tetrahydrofolate + L-serine [RHEA:15481]
  (6R)-5,10-methylene-5,6,7,8-tetrahydrofolate + D-alanine + H2O = 2-methylserine + (6S)-5,6,7,8-tetrahydrofolate [RHEA:10064]
Member: methylenetetrahydrofolate reductase (NADH) (EC 1.5.1.54); methylenetetrahydrofolate reductase [NAD(P)H] (EC 1.5.1.20). Genes: metF (G3A50_01775, A0A6P1YHF1)
  (6S)-5-methyl-5,6,7,8-tetrahydrofolate + NAD(+) = (6R)-5,10-methylene-5,6,7,8-tetrahydrofolate + NADH + H(+) [RHEA:19821]
Member: formate--tetrahydrofolate ligase (EC 6.3.4.3). Genes: fhs (G3A50_18940, A0A6P1YTZ7)
  (6S)-5,6,7,8-tetrahydrofolate + formate + ATP = (6R)-10-formyltetrahydrofolate + ADP + phosphate [RHEA:20221]
Member: methenyltetrahydrofolate cyclohydrolase (EC 3.5.4.9); methylenetetrahydrofolate dehydrogenase (NADP(+)) (EC 1.5.1.5). Genes: folD (G3A50_15320, A0A6P1YN96)
  (6R)-5,10-methenyltetrahydrofolate + H2O = (6R)-10-formyltetrahydrofolate + H(+) [RHEA:23700]
  (6R)-5,10-methylene-5,6,7,8-tetrahydrofolate + NADP(+) = (6R)-5,10-methenyltetrahydrofolate + NADPH [RHEA:22812]

Pathway: tetrahydrofolate interconversion (one-carbon metabolism) in Ancylobacter pratisalsi.
